Organism: Leifsonia tongyongensis. Proteins placed by automatic annotation (unreviewed entries).

Sub-pathway: isopentenyl diphosphate from 1-deoxy-D-xylulose 5-phosphate
Step 1 of 6: 1-deoxy-D-xylulose-5-phosphate reductoisomerase (EC 1.1.1.267). Genes: dxr (G3T36_16300, A0A6L9Y155)
  2-C-methyl-D-erythritol 4-phosphate + NADP(+) = 1-deoxy-D-xylulose 5-phosphate + NADPH + H(+) [RHEA:13717]
Step 3 of 6: 4-(cytidine 5'-diphospho)-2-C-methyl-D-erythritol kinase (EC 2.7.1.148). Genes: ispE (G3T36_14935, A0A6L9Y169)
  4-CDP-2-C-methyl-D-erythritol + ATP = 4-CDP-2-C-methyl-D-erythritol 2-phosphate + ADP + H(+) [RHEA:18437]
Step 4 of 6: 2-C-methyl-D-erythritol 2,4-cyclodiphosphate synthase (EC 4.6.1.12); 2-C-methyl-D-erythritol 4-phosphate cytidylyltransferase (EC 2.7.7.60). Genes: ispDF (G3T36_00420, A0A6L9XSR2)
  4-CDP-2-C-methyl-D-erythritol 2-phosphate = 2-C-methyl-D-erythritol 2,4-cyclic diphosphate + CMP [RHEA:23864]
  2-C-methyl-D-erythritol 4-phosphate + CTP + H(+) = 4-CDP-2-C-methyl-D-erythritol + diphosphate [RHEA:13429]
Step 5 of 6: (E)-4-hydroxy-3-methylbut-2-enyl-diphosphate synthase (flavodoxin) (EC 1.17.7.3). Genes: ispG (G3T36_16310, A0A6L9Y2B3)
  (2E)-4-hydroxy-3-methylbut-2-enyl diphosphate + oxidized [flavodoxin] + H2O + 2 H(+) = 2-C-methyl-D-erythritol 2,4-cyclic diphosphate + reduced [flavodoxin] [RHEA:43604]
Step 6 of 6: 4-hydroxy-3-methylbut-2-enyl diphosphate reductase (EC 1.17.7.4). Genes: ispH (G3T36_15360, A0A6L9Y0N9)
  dimethylallyl diphosphate + 2 oxidized [2Fe-2S]-[ferredoxin] + H2O = (2E)-4-hydroxy-3-methylbut-2-enyl diphosphate + 2 reduced [2Fe-2S]-[ferredoxin] + 2 H(+) [RHEA:24825]
  isopentenyl diphosphate + 2 oxidized [2Fe-2S]-[ferredoxin] + H2O = (2E)-4-hydroxy-3-methylbut-2-enyl diphosphate + 2 reduced [2Fe-2S]-[ferredoxin] + 2 H(+) [RHEA:24488]

Pathway: isopentenyl diphosphate biosynthesis via DXP pathway (isoprenoid biosynthesis) in Leifsonia tongyongensis.
